EMBL GEMs Desulfovibrio desulfuricans ND132, a genome-scale metabolic model of Desulfovibrio desulfuricans ND132: subsystems with one or two reactions
The model file names no subsystems; reactions are grouped by the subsystem or pathway that their identifiers have in BiGG, VMH, KEGG or MetaCyc, so a group may be only a fragment of its pathway.

Aminosugars metabolism
- N-Acetyl-D-glucosamine 6-phosphate <-> N-Acetyl-D-glucosamine 1-phosphate in the cytosol. Phosphoacetylglucosamine mutase (EC 5.4.2.3), no gene assigned.

Propanoate metabolism
- ATP + CoA + Propionate (n-C3:0) -> AMP + Propanoyl-CoA + Diphosphate in the cytosol. Acetyl-CoA synthase (propionate) (EC 6.2.1.17), encoded by WP_014323220.1 or WP_014323345.1.

Alternate Carbon, Butanediol Metabolism
- CoA + NAD+ + R Acetoin -> Acetaldehyde + Acetyl-CoA + H+ + NADH in the cytosol. Acetoin dehydrogenase, encoded by WP_014320673.1 and WP_014323730.1 and WP_014323732.1 and WP_014323733.1.

Pyruvate Met
- Acetyl phosphate + H2O -> Acetate + H+ + Phosphate in the cytosol. Acylphosphatase (2) (EC 3.6.1.7), encoded by WP_014322324.1.

Purine synthesis
- Adenosine + GTP -> AMP + GDP + H+ in the cytosol. Adenosine kinase, encoded by WP_014321259.1.
- Adenosine + DGTP -> AMP + DGDP + H+ in the cytosol. Adenosine kinase, encoded by WP_014321259.1.

IMP Biosynthesis
- 5-amino-1-(5-phospho-D-ribosyl)imidazole + CO2 <-> 5-amino-1-(5-phospho-D-ribosyl)imidazole-4-carboxylate + H+ in the cytosol. Phosphoribosylaminoimidazole carboxylase (EC 4.1.1.21), encoded by WP_014322954.1.

Tryptophan metabolism
- H2O + NAD+ + Indole 3 acetaldehyde -> 2 H+ + NADH + Indole 3 acetate in the cytosol. Aldehyde dehydrogenase (indole-3-acetaldehyde, NAD) (EC 1.2.1.3), no gene assigned.
- 2-Oxoglutarate + L-Tryptophan <-> L-Glutamate + Indolepyruvate in the cytosol. Tryptophan transaminase (EC 2.6.1.27), encoded by WP_014321454.1 or WP_014321693.1 or WP_014322362.1.

Ubiquinone Biosynthesis
- 2-Demethylmenaquinone 8 + S-Adenosyl-L-methionine + H+ -> S-Adenosyl-L-homocysteine + Menaquinol 8 in the cytosol. S-adenosylmethione:2-demthylmenaquinone methyltransferase (menaquinone 8), encoded by WP_014322400.1.

Sulfur metabolism
- Adenosine 5'-phosphosulfate + Reduced thioredoxin -> AMP + 2 H+ + Sulfite + Oxidized thioredoxin in the cytosol. Adenosine 5'-phosphosulfate reductase; (EC 1.8.4.10), encoded by WP_014323618.1.
- 3 Menaquinol 8 [cytosol] + 2 H+ [periplasm] + Sulfite [periplasm] -> 3 Menaquinone 8 [cytosol] + 3 H2O [periplasm] + Hydrogen sulfide [periplasm]. Sulfite reductase (menaquinol) periplasmic, no gene assigned.

Glycine, serine and threonine metabolism
- Betaine aldehyde + H2O + NAD+ -> Glycine betaine + 2 H+ + NADH in the cytosol. Betaine-aldehyde dehydrogenase (EC 1.2.1.8), encoded by WP_014321680.1.
- Glycine + H+ + Lipoylprotein -> CO2 + S Aminomethyldihydrolipoylprotein in the cytosol. Glycine-cleavage complex (EC 1.4.4.2), no gene assigned.

Alternate Carbon and Nitrogen source, Amines and Polyamines Metabolism
- Betaine aldehyde + H2O + NADP+ -> Glycine betaine + 2 H+ + NADPH in the cytosol. Betaine-aldehyde dehydrogenase (EC 1.2.1.8), encoded by WP_014321680.1.

Other Amino Acid Metabolism
- Choline + NAD+ -> Betaine aldehyde + H+ + NADH in the cytosol. Choline dehydrogenase (EC 1.1.1.1), no gene assigned.

Pyrimidine metabolism
- DCMP + H+ + H2O <-> DUMP + Ammonium in the cytosol. DCMP deaminase (EC 3.5.4.12), encoded by WP_014322310.1.
- H+ + IDP + Phosphoenolpyruvate -> ITP + Pyruvate in the cytosol. Pyruvate kinase(5) (EC 2.7.1.40), encoded by WP_014322270.1.

Folate biosynthesis
- Dihydroneopterin -> Glycolaldehyde + 2 Amino 4 hydroxy 6 hydroxymethyl 7 8 dihydropteridine in the cytosol. Dihydroneopterin aldolase, no gene assigned.
- Chorismate + Ammonium -> 4-amino-4-deoxychorismate + H2O in the cytosol. PABB (EC 2.6.1.85), no gene assigned.

UTP/CTP de novo Synthesis
- (S)-Dihydroorotate + Menaquinone 6 <-> Orotate + Menaquinol 6 in the cytosol. DHORD3 (EC 1.3.3.1), no gene assigned.

Riboflavin metabolism
- GTP + 3 H2O -> Formate + 2 H+ + Diphosphate + 2 5 Diamino 6 hydroxy 4 5 phosphoribosylamino pyrimidine in the cytosol. GTP cyclohydrolase II, no gene assigned.
- H+ + H2O + 2 5 Diamino 6 hydroxy 4 5 phosphoribosylamino pyrimidine -> 5-Amino-6-(5'-phosphoribosylamino)uracil + Ammonium in the cytosol. Diaminohydroxyphosphoribosylaminopyrimidine deaminase, encoded by WP_014322311.1.

Fatty Acid Degradation
- ATP + CoA + Tetradecanoate (n-C14:0) -> AMP + Diphosphate + Tetradecanoyl-CoA (n-C14:0CoA) in the cytosol. Fatty acid  CoA ligase  tetradecanoate, encoded by WP_014323343.1 or WP_014323451.1.

Fructose and mannose metabolism
- D-Fructose 1-phosphate <-> Dihydroxyacetone phosphate + D-Glyceraldehyde in the cytosol. D Fructose 1 phosphate D glyceraldehyde 3 phosphate lyase (EC 4.1.2.13), encoded by WP_014321435.1.
- GTP + H+ + D-Mannose 1-phosphate -> GDP-D-mannose + Diphosphate in the cytosol. Mannose 1 phosphate guanylyltransferase (EC 2.7.7.13), encoded by WP_014321425.1.

Methane metabolism
- Formate + NAD+ -> CO2 + NADH in the cytosol. Formate dehydrogenase (EC 1.2.1.2), encoded by WP_014322349.1 and WP_014323685.1.

Wood Ljungadhl Pathway
- CO2 + H+ + Ferredoxin (reduced form 4:2) -> Formate + Ferredoxin (oxidized form 4:2) in the cytosol. Formate Dehydrogenase(Ferredoxin dependent), encoded by WP_014321951.1 or WP_014322977.1.

Starch and sucrose metabolism
- H2O + Alpha,alpha'-Trehalose 6-phosphate -> D-Fructose + D-Glucose 6-phosphate in the cytosol. Beta-fructofuranosidase, no gene assigned.

Iron uptake and metabolism
- 2 Flavodoxin semi oxidized + NADPH -> 2 Flavodoxin reduced + H+ + NADP+ in the cytosol. Flavodoxin reductase (NADPH), no gene assigned.

Photosynthesis
- H+ + NADP+ + 2 Reduced ferredoxin <-> NADPH + 2 Oxidized ferredoxin in the cytosol. Ferredoxin---NADP+ reductase (EC 1.18.1.2), no gene assigned.

One carbon pool by folate
- 5,6,7,8-Tetrahydrofolate + S Aminomethyldihydrolipoylprotein -> 5,10-Methylenetetrahydrofolate + Ammonium + Dihydrolipolprotein in the cytosol. Glycine cleavage complex (EC 2.1.2.10), encoded by WP_014321087.1.

Glyoxylate Metabolism
- Glyoxylate + H+ + NADH -> Glycolate + NAD+ in the cytosol. Glycolate dehydrogenase (NAD) (EC 1.1.1.79), encoded by WP_014323616.1.
- Glyoxylate + H+ + NADPH -> Glycolate + NADP+ in the cytosol. Glycolate dehydrogenase (NADP) (EC 1.1.1.79), encoded by WP_014323616.1.

Glyoxylate and dicarboxylate metabolism
- Glycolate + O2 -> Glyoxylate + Hydrogen peroxide in the cytosol. Glycolate oxidase (EC 1.1.3.15), encoded by WP_014321635.1 or WP_014321758.1.

Calvin cycle/Pentose phosphate pathway
- (R)-S-Lactoylglutathione <-> Reduced glutathione + Methylglyoxal in the cytosol. Glyoxalase I; Ni-dependent (EC 4.4.1.5), no gene assigned.

Central Metabolism
- Butanoyl-CoA <-> Isobutyryl-CoA in the cytosol. Isobutyryl-CoA mutase (EC 5.4.99.13), no gene assigned.
- Myo-Inositol + NAD+ -> H+ + NADH + 2-Inosose in the cytosol. Inositol 2-dehydrogenase (EC 1.1.1.18), encoded by WP_014323908.1.

ICIT transport
- H+ [extracellular space] + Isocitrate [extracellular space] <-> H+ [cytosol] + Isocitrate [cytosol]. Isocitrate transport inout via proton symport, no gene assigned.

Channel-type facilitator
- Potassium [cytosol] + H+ [extracellular space] -> H+ [cytosol] + Potassium [extracellular space]. Potassium transport out via proton antiport, encoded by WP_014321481.1.

Carbohydrates and related molecules
- 2-Methylcitrate <-> Methylisocitrate in the cytosol. Methyl cis aconitase, no gene assigned.

Inositol phosphate metabolism
- D-Glucose 6-phosphate -> 1D-myo-Inositol 1-phosphate in the cytosol. Myo Inositol 1 phosphate synthase (EC 5.5.1.4), encoded by WP_014322659.1.

Other
- H+ + Ammonia <-> Ammonium in the cytosol. Ammomnium proton dissociation, spontaneous (no gene).

Biomass and maintenance functions
- ATP + H2O -> ADP + H+ + Phosphate in the cytosol. Nucleoside-triphosphatase (ATP) (EC 3.6.4.9), encoded by WP_014321522.1 or WP_014323483.1 or WP_014323967.1.
- ATP + H2O -> ADP + H+ + Phosphate in the cytosol. ATP maintenance requirement (EC 3.6.1.15, 3.6.1.3, 3.6.1.5), spontaneous (no gene).

Nitrite metabolism
- Nitrate + Reduced thioredoxin -> H2O + Nitrite + Oxidized thioredoxin in the cytosol. NTRARz, encoded by WP_014323043.1.

Aromatic Acid Breakdown
- Phenylacetic acid [extracellular space] <-> Phenylacetic acid [periplasm]. Phenylacetic acid transport via outer membrane porin, encoded by WP_014323338.1.

SUCC transport
- ATP [cytosol] + H2O [cytosol] + Succinate [extracellular space] -> ADP [cytosol] + H+ [cytosol] + Phosphate [cytosol] + Succinate [cytosol]. Succinate transport via ABC system, encoded by WP_014323427.1.

Phosphate and sulfur
- 4 H+ + 3 NADPH + Sulfite -> 3 H2O + Hydrogen sulfide + 3 NADP+ in the cytosol. Sulfite reductase  NADPH2 (EC 1.8.1.2), no gene assigned.

Lipopolysaccharide biosynthesis
- DTDP-L-rhamnose + NADP+ <-> DTDP-4-dehydro-6-deoxy-L-mannose + H+ + NADPH in the cytosol. DTDP-4-dehydrorhamnose reductase (EC 1.1.1.133), encoded by WP_014321354.1.

Cofactor and Prosthetic Group Metabolism
- Hydrogen peroxide + Reduced thioredoxin -> 2 H2O + Oxidized thioredoxin in the cytosol. Hydrogen peroxide reductase (thioredoxin) (EC 1.11.1.16), encoded by WP_014320909.1 and WP_014323676.1.

Glycine, serine, alanine, and threonine metabolism
- L-Allo-threonine -> Acetaldehyde + Glycine in the cytosol. L-allo-Threonine Aldolase (EC 4.1.2.5), encoded by WP_014323851.1.
- L-Threonine -> Acetaldehyde + Glycine in the cytosol. Threonine aldolase (EC 4.1.2.5), encoded by WP_014322288.1 or WP_014323851.1.

ATP-driven transport
- ATP [cytosol] + H2O [cytosol] + L-Threonine [extracellular space] -> ADP [cytosol] + H+ [cytosol] + Phosphate [cytosol] + L-Threonine [cytosol]. L-threonine transport via ABC system, encoded by WP_014323280.1 and WP_014323448.1 and WP_014323449.1 and WP_014323450.1 and WP_041915840.1.

Thiamine metabolism
- H2O + Thiamin -> 4-Amino-5-hydroxymethyl-2-methylpyrimidine + 4-Methyl-5-(2-hydroxyethyl)-thiazole + H+ in the cytosol. Thiaminase (EC 3.5.99.2), no gene assigned.

Aminosugar metabolism
- H2O + UDP-N-acetyl-D-glucosamine -> N-Acetyl-D-mannosamine + H+ + UDP in the cytosol. UDP-N-acetyl-D-glucosamine 2-epimerase (Hydrolysis) (EC 5.1.3.7), encoded by WP_014323058.1.

UREA CYCLE
- 2 H+ + H2O + Urea -> CO2 + 2 Ammonium in the cytosol. Urease (EC 3.5.1.5), encoded by (WP_014322068.1 and WP_014322069.1 and WP_014322070.1) or (WP_014322068.1 and WP_014322069.1 and WP_014322070.1 and WP_014322071.1 and WP_014322072.1 and WP_014322073.1 and WP_081475907.1).